One subsystem of AGORA2 Enterobacter cloacae ERR2221156, a genome-scale metabolic model of Enterobacter cloacae ERR2221156, version 2.01: 189 reactions and 30 genes (part 1 of 2).

1. 14-methyl-hexa-decanoyl-ACP[acyl-carrier-protein] transferase, EC 2.3.1.180
   14-methyl-hexa-decanoyl-ACP + CoA <-> acyl carrier protein + fa12coa,Anteiso-C17:0 CoA Anteisoheptadecanoyl-CoA  (cytosol)
   Genes: ERR2221156.contigs.RAST.CDS.782 or ERR2221156.contigs.RAST.CDS.3177 or ERR2221156.contigs.RAST.CDS.449 or ERR2221156.contigs.RAST.CDS.3170

2. 2-methylbutanoyl-CoA[acyl-carrier-protein] transferase, EC 2.3.1.180
   2-methylbutanoyl-CoA(4-) + acyl carrier protein <-> 2-methylbutanoyl-ACP,2-methylbutyryl-ACP + CoA  (cytosol)
   Genes: ERR2221156.contigs.RAST.CDS.449 or ERR2221156.contigs.RAST.CDS.3177 or ERR2221156.contigs.RAST.CDS.3170 or ERR2221156.contigs.RAST.CDS.782

3. 12-methyl-tetra-decanoyl-ACP[acyl-carrier-protein] transferase, EC 2.3.1.180
   12-methyl-tetra-decanoyl-ACP + CoA <-> acyl carrier protein + fa4coa,Anteiso-C15:0 CoA Anteisopentadecanoyl-CoA  (cytosol)
   Genes: ERR2221156.contigs.RAST.CDS.3170 or ERR2221156.contigs.RAST.CDS.3177 or ERR2221156.contigs.RAST.CDS.449 or ERR2221156.contigs.RAST.CDS.782

4. 2-methylpropionyl-CoA[acyl-carrier-protein] transferase, EC 2.3.1.180
   acyl carrier protein + isobutyryl-CoA(4-) <-> 2-methylpropionyl-ACP,isobutyryl-ACP + CoA  (cytosol)
   Genes: ERR2221156.contigs.RAST.CDS.3170 or ERR2221156.contigs.RAST.CDS.3177 or ERR2221156.contigs.RAST.CDS.449 or ERR2221156.contigs.RAST.CDS.782

5. 14-methyl-pentadecanoyl-ACP[acyl-carrier-protein] transferase, EC 2.3.1.180
   14-methyl-pentadecanoyl-ACP + CoA <-> acyl carrier protein + fa6coa,Iso-C16:0 CoA Isohexadecanoyl-CoA  (cytosol)
   Genes: ERR2221156.contigs.RAST.CDS.782 or ERR2221156.contigs.RAST.CDS.3170 or ERR2221156.contigs.RAST.CDS.3177 or ERR2221156.contigs.RAST.CDS.449

6. 15-methyl-hexa-decanoyl-ACP[acyl-carrier-protein] transferase, EC 2.3.1.180
   15-methyl-hexa-decanoyl-ACP + CoA <-> acyl carrier protein + fa11coa, Iso-C17:0 CoA Isoheptadecanoyl-CoA  (cytosol)
   Genes: ERR2221156.contigs.RAST.CDS.782 or ERR2221156.contigs.RAST.CDS.3170 or ERR2221156.contigs.RAST.CDS.3177 or ERR2221156.contigs.RAST.CDS.449

7. 13-methyl-tetra-decanoyl-ACP[acyl-carrier-protein] transferase, EC 2.3.1.180
   13-methyl-tetra-decanoyl-ACP + CoA <-> acyl carrier protein + fa3coa,Iso-C15:0 CoA Isopentadecanoyl-CoA  (cytosol)
   Genes: ERR2221156.contigs.RAST.CDS.449 or ERR2221156.contigs.RAST.CDS.3177 or ERR2221156.contigs.RAST.CDS.3170 or ERR2221156.contigs.RAST.CDS.782

8. 12-methyl-tridecanoyl-ACP[acyl-carrier-protein] transferase, EC 2.3.1.180
   12-methyl-tridecanoyl-ACP + CoA <-> acyl carrier protein + fa1coa,Iso-C14:0 CoA Isotetradecanoyl-CoA  (cytosol)
   Genes: ERR2221156.contigs.RAST.CDS.782 or ERR2221156.contigs.RAST.CDS.449 or ERR2221156.contigs.RAST.CDS.3177 or ERR2221156.contigs.RAST.CDS.3170

9. 3-methylbutanoyl-CoA[acyl-carrier-protein] transferase, EC 2.3.1.180
   acyl carrier protein + Isovaleryl-CoA <-> 3-methylbutanoyl-ACP,isovaleryl-ACP + CoA  (cytosol)
   Genes: ERR2221156.contigs.RAST.CDS.782 or ERR2221156.contigs.RAST.CDS.3170 or ERR2221156.contigs.RAST.CDS.449 or ERR2221156.contigs.RAST.CDS.3177

10. hexadecanoyl-ACP[acyl-carrier-protein] transferase, EC 2.3.1.180
   CoA + Palmitoyl-ACP (n-C16:0ACP) <-> acyl carrier protein + Palmitoyl-CoA (n-C16:0CoA)  (cytosol)
   Genes: ERR2221156.contigs.RAST.CDS.3177 or ERR2221156.contigs.RAST.CDS.449 or ERR2221156.contigs.RAST.CDS.3170 or ERR2221156.contigs.RAST.CDS.782

11. stearyl-ACP[acyl-carrier-protein] transferase, EC 2.3.1.180
   CoA + Octadecanoyl-ACP (n-C18:0ACP) <-> acyl carrier protein + Stearoyl-CoA (n-C18:0CoA)  (cytosol)
   Genes: ERR2221156.contigs.RAST.CDS.3177 or ERR2221156.contigs.RAST.CDS.449 or ERR2221156.contigs.RAST.CDS.3170 or ERR2221156.contigs.RAST.CDS.782

12. tetradecanoyl-ACP[acyl-carrier-protein] transferase, EC 2.3.1.180
   CoA + Myristoyl-ACP (n-C14:0ACP) <-> acyl carrier protein + Tetradecanoyl-CoA (n-C14:0CoA)  (cytosol)
   Genes: ERR2221156.contigs.RAST.CDS.782 or ERR2221156.contigs.RAST.CDS.3170 or ERR2221156.contigs.RAST.CDS.3177 or ERR2221156.contigs.RAST.CDS.449

13. myristoyl-1-acylglycerol-3-phosphate O-acyltransferase, EC 2.3.1.51
   1-tetradecanoyl-sn-glycerol 3-phosphate + Tetradecanoyl-CoA (n-C14:0CoA) -> CoA + 1,2-ditetradecanoyl-sn-glycerol 3-phosphate  (cytosol)
   Genes: ERR2221156.contigs.RAST.CDS.4524

14. CDP-diacylglycerol synthetase (n-C14:0), EC 2.7.7.41
   CTP + H+ + 1,2-ditetradecanoyl-sn-glycerol 3-phosphate -> CDP-1,2-ditetradecanoylglycerol + Diphosphate  (cytosol)
   Genes: ERR2221156.contigs.RAST.CDS.2370

15. CDP-Diacylglycerol pyrophostatase (n-C14:0), EC 3.6.1.26
   CDP-1,2-ditetradecanoylglycerol + H2O -> CMP + 2 H+ + 1,2-ditetradecanoyl-sn-glycerol 3-phosphate  (cytosol)
   Genes: ERR2221156.contigs.RAST.CDS.133

16. Phosphatidylglycerol synthase (n-C14:0), EC 2.7.8.5
   CDP-1,2-ditetradecanoylglycerol + Glycerol 3-phosphate -> CMP + H+ + Phosphatidylglycerophosphate (ditetradecanoyl, n-C14:0)  (cytosol)
   Genes: ERR2221156.contigs.RAST.CDS.4151

17. phosphatidylglycerol phosphate phosphatase (n-C14:0), EC 3.1.3.27
   H2O + Phosphatidylglycerophosphate (ditetradecanoyl, n-C14:0) -> Phosphatidylglycerol (ditetradecanoyl, n-C14:0) + phosphate  (cytosol)
   Genes: ERR2221156.contigs.RAST.CDS.3572

18. myristoyl-cardiolipin synthase, EC 2.7.8.-
   2 Phosphatidylglycerol (ditetradecanoyl, n-C14:0) <-> cardiolipin (tetratetradecanoyl, n-C14:0) + Glycerol  (cytosol)
   Genes: ERR2221156.contigs.RAST.CDS.1667 or ERR2221156.contigs.RAST.CDS.3537

19. palmitoyl-cardiolipin synthase, EC 2.7.8.-
   2 Phosphatidylglycerol (dihexadecanoyl, n-C16:0) <-> cardiolipin (tetrahexadecanoyl, n-C16:0) + Glycerol  (cytosol)
   Genes: ERR2221156.contigs.RAST.CDS.3537 or ERR2221156.contigs.RAST.CDS.1667

20. stearoyl-cardiolipin synthase, EC 2.7.8.-
   2 Phosphatidylglycerol (dioctadecanoyl, n-C18:0) <-> cardiolipin (tetraoctadecanoyl, n-C18:0) + Glycerol  (cytosol)
   Genes: ERR2221156.contigs.RAST.CDS.3537 or ERR2221156.contigs.RAST.CDS.1667

21. anteisopentadecanoyl-cardiolipin synthase, EC 2.7.8.-
   2 Phosphatidylglycerol (12-methyl-tetradecanoyl, anteiso-C15) <-> cardiolipin (12-methyl-tetradecanoyl, anteiso-C15) + Glycerol  (cytosol)
   Genes: ERR2221156.contigs.RAST.CDS.1667 or ERR2221156.contigs.RAST.CDS.3537

22. anteisoheptadecanoyl-cardiolipin synthase, EC 2.7.8.-
   2 Phosphatidylglycerol (14-methyl-hexadecanoyl, anteiso-C17) <-> cardiolipin (14-methyl-hexadecanoyl, anteiso-C17) + Glycerol  (cytosol)
   Genes: ERR2221156.contigs.RAST.CDS.1667 or ERR2221156.contigs.RAST.CDS.3537

23. isotetradecanoyl-cardiolipin synthase, EC 2.7.8.-
   2 Phosphatidylglycerol (12-methyltridecanoyl, iso-C14) <-> cardiolipin (12-methyl-tridecanoyl, iso-C14) + Glycerol  (cytosol)
   Genes: ERR2221156.contigs.RAST.CDS.3537 or ERR2221156.contigs.RAST.CDS.1667

24. isopentadecanoyl-cardiolipin synthase, EC 2.7.8.-
   2 Phosphatidylglycerol (13-methyltetradecanoyl, iso-C15) <-> cardiolipin (13-methyl-tetradecanoyl, iso-C15) + Glycerol  (cytosol)
   Genes: ERR2221156.contigs.RAST.CDS.3537 or ERR2221156.contigs.RAST.CDS.1667

25. isohexadecanoyl-cardiolipin synthase, EC 2.7.8.-
   2 Phosphatidylglycerol (14-methylpentadecanoyl, iso-C16) <-> cardiolipin (14-methyl-pentadecanoyl, iso-C16) + Glycerol  (cytosol)
   Genes: ERR2221156.contigs.RAST.CDS.1667 or ERR2221156.contigs.RAST.CDS.3537

26. isoheptadecanoyl-cardiolipin synthase, EC 2.7.8.-
   2 Phosphatidylglycerol (15-methyl-hexadecanoyl, iso-C17) <-> cardiolipin (15-methyl-hexadecanoyl, iso-C17) + Glycerol  (cytosol)
   Genes: ERR2221156.contigs.RAST.CDS.1667 or ERR2221156.contigs.RAST.CDS.3537

27. Glycerol dehydrogenase, EC 1.1.1.6
   Glycerol + NAD+ -> glycerone + H+ + NADH  (cytosol)
   Genes: ERR2221156.contigs.RAST.CDS.873 or ERR2221156.contigs.RAST.CDS.408

28. dihydroxyacetone kinase, EC 2.7.1.29
   ATP + glycerone -> ADP + Dihydroxyacetone phosphate + H+  (cytosol)
   Genes: ERR2221156.contigs.RAST.CDS.2129

29. Glycerol-3-Phosphate Dehydrogenase (NAD), EC 1.1.1.94
   Glycerol 3-phosphate + NAD+ <-> Dihydroxyacetone phosphate + H+ + NADH  (cytosol)
   Genes: ERR2221156.contigs.RAST.CDS.1547

30. Glycerol Kinase, EC 2.7.1.30
   ATP + Glycerol -> ADP + Glycerol 3-phosphate + H+  (cytosol)
   Genes: ERR2221156.contigs.RAST.CDS.425 or ERR2221156.contigs.RAST.CDS.424

31. glycerol-3-phosphate acyltransferase (C12:0), EC 2.3.1.15
   Dodecanoyl-ACP (n-C12:0ACP) + Glycerol 3-phosphate -> 1-acyl-sn-glycerol 3-phosphate(2-) + acyl carrier protein  (cytosol)
   Genes: ERR2221156.contigs.RAST.CDS.1437 or (ERR2221156.contigs.RAST.CDS.4561 and ERR2221156.contigs.RAST.CDS.784)

32. 1-tetradecanoyl-sn-glycerol 3-phosphate O-acyltransferase (n-C12:0), EC 2.3.1.51
   1-acyl-sn-glycerol 3-phosphate(2-) + Dodecanoyl-ACP (n-C12:0ACP) -> acyl carrier protein + 1,2-didodecanoyl-sn-glycerol 3-phosphate  (cytosol)
   Genes: ERR2221156.contigs.RAST.CDS.4524

33. CDP-diacylglycerol synthetase (n-C12:0), EC 2.7.7.41
   CTP + H+ + 1,2-didodecanoyl-sn-glycerol 3-phosphate -> CDP-1,2-didodecanoylglycerol + Diphosphate  (cytosol)
   Genes: ERR2221156.contigs.RAST.CDS.2370

34. CDP-Diacylglycerol pyrophostatase (n-C12:0), EC 3.6.1.26
   CDP-1,2-didodecanoylglycerol + H2O -> CMP + 2 H+ + 1,2-didodecanoyl-sn-glycerol 3-phosphate  (cytosol)
   Genes: ERR2221156.contigs.RAST.CDS.133

35. Phosphatidylglycerol synthase (n-C12:0), EC 2.7.8.5
   CDP-1,2-didodecanoylglycerol + Glycerol 3-phosphate -> CMP + H+ + Phosphatidylglycerophosphate (didodecanoyl, n-C12:0)  (cytosol)
   Genes: ERR2221156.contigs.RAST.CDS.4151

36. phosphatidylglycerol phosphate phosphatase (n-C14:0), EC 3.1.3.27
   H2O + Phosphatidylglycerophosphate (didodecanoyl, n-C12:0) -> Phosphatidylglycerol (didodecanoyl, n-C12:0) + phosphate  (cytosol)
   Genes: ERR2221156.contigs.RAST.CDS.3572

37. Phosphatidylserine syntase (n-C12:0), EC 2.7.8.8
   CDP-1,2-didodecanoylglycerol + L-serine -> CMP + H+ + phosphatidylserine (didodecanoyl, n-C12:0)  (cytosol)
   Genes: ERR2221156.contigs.RAST.CDS.2881

38. Phosphatidylserine decarboxylase (n-C12:0), EC 4.1.1.65
   H+ + phosphatidylserine (didodecanoyl, n-C12:0) -> CO2 + phosphatidylethanolamine (didodecanoyl, n-C12:0)  (cytosol)
   Genes: ERR2221156.contigs.RAST.CDS.951

39. Lysophospholipase L1 (2-acylglycerophosphotidate, n-C12:0), EC 3.1.1.5
   1-acyl-sn-glycerol 3-phosphate(2-) + H2O -> laurate + Glycerol 3-phosphate + H+  (cytosol)
   Genes: ERR2221156.contigs.RAST.CDS.1586

40. glycerol-3-phosphate acyltransferase (C14:0), EC 2.3.1.15
   Glycerol 3-phosphate + Myristoyl-ACP (n-C14:0ACP) -> 1-tetradecanoyl-sn-glycerol 3-phosphate + acyl carrier protein  (cytosol)
   Genes: ERR2221156.contigs.RAST.CDS.1437 or (ERR2221156.contigs.RAST.CDS.784 and ERR2221156.contigs.RAST.CDS.4561)

41. 1-tetradecanoyl-sn-glycerol 3-phosphate O-acyltransferase (n-C14:0), EC 2.3.1.51
   1-tetradecanoyl-sn-glycerol 3-phosphate + Myristoyl-ACP (n-C14:0ACP) -> acyl carrier protein + 1,2-ditetradecanoyl-sn-glycerol 3-phosphate  (cytosol)
   Genes: ERR2221156.contigs.RAST.CDS.4524

42. Lysophospholipase L1 (2-acylglycerophosphotidate, n-C14:0), EC 3.1.1.5
   1-tetradecanoyl-sn-glycerol 3-phosphate + H2O -> Glycerol 3-phosphate + H+ + tetradecanoate (n-C14:0)  (cytosol)
   Genes: ERR2221156.contigs.RAST.CDS.1586

43. glycerol-3-phosphate acyltransferase (C14:1), EC 2.3.1.15
   Glycerol 3-phosphate + cis-tetradec-7-enoyl-[acyl-carrier protein] (n-C14:1) -> 1-tetradec-7-enoyl-sn-glycerol 3-phosphate + acyl carrier protein  (cytosol)
   Genes: ERR2221156.contigs.RAST.CDS.1437 or (ERR2221156.contigs.RAST.CDS.784 and ERR2221156.contigs.RAST.CDS.4561)

44. 1-tetradec-7-enoyl-sn-glycerol 3-phosphate O-acyltransferase (n-C14:1), EC 2.3.1.51
   1-tetradec-7-enoyl-sn-glycerol 3-phosphate + cis-tetradec-7-enoyl-[acyl-carrier protein] (n-C14:1) -> acyl carrier protein + 1,2-ditetradec-7-enoyl-sn-glycerol 3-phosphate  (cytosol)
   Genes: ERR2221156.contigs.RAST.CDS.4524

45. CDP-diacylglycerol synthetase (n-C14:1), EC 2.7.7.41
   CTP + H+ + 1,2-ditetradec-7-enoyl-sn-glycerol 3-phosphate -> CDP-1,2-ditetradec-7-enoylglycerol + Diphosphate  (cytosol)
   Genes: ERR2221156.contigs.RAST.CDS.2370

46. CDP-Diacylglycerol pyrophostatase (n-C14:1), EC 3.6.1.26
   CDP-1,2-ditetradec-7-enoylglycerol + H2O -> CMP + 2 H+ + 1,2-ditetradec-7-enoyl-sn-glycerol 3-phosphate  (cytosol)
   Genes: ERR2221156.contigs.RAST.CDS.133

47. Phosphatidylglycerol synthase (n-C14:1), EC 2.7.8.5
   CDP-1,2-ditetradec-7-enoylglycerol + Glycerol 3-phosphate -> CMP + H+ + Phosphatidylglycerophosphate (ditetradec-7-enoyl, n-C14:1)  (cytosol)
   Genes: ERR2221156.contigs.RAST.CDS.4151

48. phosphatidylglycerol phosphate phosphatase (n-C14:1), EC 3.1.3.27
   H2O + Phosphatidylglycerophosphate (ditetradec-7-enoyl, n-C14:1) -> Phosphatidylglycerol (ditetradec-7-enoyl, n-C14:1) + phosphate  (cytosol)
   Genes: ERR2221156.contigs.RAST.CDS.3572

49. Phosphatidylserine syntase (n-C14:1), EC 2.7.8.8
   CDP-1,2-ditetradec-7-enoylglycerol + L-serine -> CMP + H+ + phosphatidylserine (ditetradec-7-enoyl, n-C14:1)  (cytosol)
   Genes: ERR2221156.contigs.RAST.CDS.2881

50. Phosphatidylserine decarboxylase (n-C14:1), EC 4.1.1.65
   H+ + phosphatidylserine (ditetradec-7-enoyl, n-C14:1) -> CO2 + phosphatidylethanolamine (ditetradec-7-enoyl, n-C14:1)  (cytosol)
   Genes: ERR2221156.contigs.RAST.CDS.951

51. Lysophospholipase L1 (2-acylglycerophosphotidate, n-C14:1), EC 3.1.1.5
   1-tetradec-7-enoyl-sn-glycerol 3-phosphate + H2O -> Glycerol 3-phosphate + H+ + tetradecenoate (n-C14:1)  (cytosol)
   Genes: ERR2221156.contigs.RAST.CDS.1586

52. glycerol-3-phosphate acyltransferase (C16:0), EC 2.3.1.15
   Glycerol 3-phosphate + Palmitoyl-ACP (n-C16:0ACP) -> 1-hexadecanoyl-sn-glycerol 3-phosphate + acyl carrier protein  (cytosol)
   Genes: ERR2221156.contigs.RAST.CDS.1437 or (ERR2221156.contigs.RAST.CDS.784 and ERR2221156.contigs.RAST.CDS.4561)

53. palmitoyl-1-acylglycerol-3-phosphate O-acyltransferase, EC 2.3.1.51
   1-hexadecanoyl-sn-glycerol 3-phosphate + Palmitoyl-CoA (n-C16:0CoA) -> CoA + 1,2-dihexadecanoyl-sn-glycerol 3-phosphate  (cytosol)
   Genes: ERR2221156.contigs.RAST.CDS.4524

54. CDP-diacylglycerol synthetase (n-C16:0), EC 2.7.7.41
   CTP + H+ + 1,2-dihexadecanoyl-sn-glycerol 3-phosphate -> CDP-1,2-dihexadecanoylglycerol + Diphosphate  (cytosol)
   Genes: ERR2221156.contigs.RAST.CDS.2370

55. CDP-Diacylglycerol pyrophostatase (n-C16:0), EC 3.6.1.26
   CDP-1,2-dihexadecanoylglycerol + H2O -> CMP + 2 H+ + 1,2-dihexadecanoyl-sn-glycerol 3-phosphate  (cytosol)
   Genes: ERR2221156.contigs.RAST.CDS.133

56. Phosphatidylglycerol synthase (n-C16:0), EC 2.7.8.5
   CDP-1,2-dihexadecanoylglycerol + Glycerol 3-phosphate -> CMP + H+ + Phosphatidylglycerophosphate (dihexadecanoyl, n-C16:0)  (cytosol)
   Genes: ERR2221156.contigs.RAST.CDS.4151

57. phosphatidylglycerol phosphate phosphatase (n-C16:0), EC 3.1.3.27
   H2O + Phosphatidylglycerophosphate (dihexadecanoyl, n-C16:0) -> Phosphatidylglycerol (dihexadecanoyl, n-C16:0) + phosphate  (cytosol)
   Genes: ERR2221156.contigs.RAST.CDS.3572

58. Phosphatidylserine syntase (n-C16:0), EC 2.7.8.8
   CDP-1,2-dihexadecanoylglycerol + L-serine -> CMP + H+ + phosphatidylserine (dihexadecanoyl, n-C16:0)  (cytosol)
   Genes: ERR2221156.contigs.RAST.CDS.2881

59. Phosphatidylserine decarboxylase (n-C16:0), EC 4.1.1.65
   H+ + phosphatidylserine (dihexadecanoyl, n-C16:0) -> CO2 + phosphatidylethanolamine (dihexadecanoyl, n-C16:0)  (cytosol)
   Genes: ERR2221156.contigs.RAST.CDS.951

60. 1-hexadecanoyl-sn-glycerol 3-phosphate O-acyltransferase (n-C16:0), EC 2.3.1.51
   1-hexadecanoyl-sn-glycerol 3-phosphate + Palmitoyl-ACP (n-C16:0ACP) -> acyl carrier protein + 1,2-dihexadecanoyl-sn-glycerol 3-phosphate  (cytosol)
   Genes: ERR2221156.contigs.RAST.CDS.4524

61. Lysophospholipase L1 (2-acylglycerophosphotidate, n-C16:0), EC 3.1.1.5
   1-hexadecanoyl-sn-glycerol 3-phosphate + H2O -> Glycerol 3-phosphate + H+ + Hexadecanoate (n-C16:0)  (cytosol)
   Genes: ERR2221156.contigs.RAST.CDS.1586

62. glycerol-3-phosphate acyltransferase (C16:1), EC 2.3.1.15
   Glycerol 3-phosphate + cis-hexadec-9-enoyl-[acyl-carrier protein] (n-C16:1) -> 1-hexadec-9-enoyl-sn-glycerol 3-phosphate + acyl carrier protein  (cytosol)
   Genes: ERR2221156.contigs.RAST.CDS.1437 or (ERR2221156.contigs.RAST.CDS.4561 and ERR2221156.contigs.RAST.CDS.784)

63. 1-hexadec-7-enoyl-sn-glycerol 3-phosphate O-acyltransferase (n-C16:1), EC 2.3.1.51
   1-hexadec-9-enoyl-sn-glycerol 3-phosphate + cis-hexadec-9-enoyl-[acyl-carrier protein] (n-C16:1) -> acyl carrier protein + 1,2-dihexadec-9-enoyl-sn-glycerol 3-phosphate  (cytosol)
   Genes: ERR2221156.contigs.RAST.CDS.4524

64. CDP-diacylglycerol synthetase (n-C16:1), EC 2.7.7.41
   CTP + H+ + 1,2-dihexadec-9-enoyl-sn-glycerol 3-phosphate -> CDP-1,2-dihexadec-9-enoylglycerol + Diphosphate  (cytosol)
   Genes: ERR2221156.contigs.RAST.CDS.2370

65. CDP-Diacylglycerol pyrophostatase (n-C16:1), EC 3.6.1.26
   CDP-1,2-dihexadec-9-enoylglycerol + H2O -> CMP + 2 H+ + 1,2-dihexadec-9-enoyl-sn-glycerol 3-phosphate  (cytosol)
   Genes: ERR2221156.contigs.RAST.CDS.133

66. Phosphatidylglycerol synthase (n-C16:1), EC 2.7.8.5
   CDP-1,2-dihexadec-9-enoylglycerol + Glycerol 3-phosphate -> CMP + H+ + Phosphatidylglycerophosphate (dihexadec-9-enoyl, n-C16:1)  (cytosol)
   Genes: ERR2221156.contigs.RAST.CDS.4151

67. phosphatidylglycerol phosphate phosphatase (n-C16:1), EC 3.1.3.27
   H2O + Phosphatidylglycerophosphate (dihexadec-9-enoyl, n-C16:1) -> Phosphatidylglycerol (dihexadec-9-enoyl, n-C16:1) + phosphate  (cytosol)
   Genes: ERR2221156.contigs.RAST.CDS.3572

68. Phosphatidylserine syntase (n-C16:1), EC 2.7.8.8
   CDP-1,2-dihexadec-9-enoylglycerol + L-serine -> CMP + H+ + phosphatidylserine (dihexadec-9-enoyl, n-C16:1)  (cytosol)
   Genes: ERR2221156.contigs.RAST.CDS.2881

69. Phosphatidylserine decarboxylase (n-C16:1), EC 4.1.1.65
   H+ + phosphatidylserine (dihexadec-9-enoyl, n-C16:1) -> CO2 + phosphatidylethanolamine (dihexadec-9enoyl, n-C16:1)  (cytosol)
   Genes: ERR2221156.contigs.RAST.CDS.951

70. Lysophospholipase L1 (2-acylglycerophosphotidate, n-C16:1), EC 3.1.1.5
   1-hexadec-9-enoyl-sn-glycerol 3-phosphate + H2O -> Glycerol 3-phosphate + H+ + Hexadecenoate (n-C16:1)  (cytosol)
   Genes: ERR2221156.contigs.RAST.CDS.1586

71. glycerol-3-phosphate acyltransferase (C18:0), EC 2.3.1.15
   Glycerol 3-phosphate + Octadecanoyl-ACP (n-C18:0ACP) -> 1-octadecanoyl-sn-glycerol 3-phosphate + acyl carrier protein  (cytosol)
   Genes: ERR2221156.contigs.RAST.CDS.1437 or (ERR2221156.contigs.RAST.CDS.4561 and ERR2221156.contigs.RAST.CDS.784)

72. stearoyl-1-acylglycerol-3-phosphate O-acyltransferase, EC 2.3.1.51
   1-octadecanoyl-sn-glycerol 3-phosphate + Stearoyl-CoA (n-C18:0CoA) -> CoA + 1,2-dioctadecanoyl-sn-glycerol 3-phosphate  (cytosol)
   Genes: ERR2221156.contigs.RAST.CDS.4524

73. CDP-diacylglycerol synthetase (n-C18:0), EC 2.7.7.41
   CTP + H+ + 1,2-dioctadecanoyl-sn-glycerol 3-phosphate -> CDP-1,2-dioctadecanoylglycerol + Diphosphate  (cytosol)
   Genes: ERR2221156.contigs.RAST.CDS.2370

74. CDP-Diacylglycerol pyrophostatase (n-C18:0), EC 3.6.1.26
   CDP-1,2-dioctadecanoylglycerol + H2O -> CMP + 2 H+ + 1,2-dioctadecanoyl-sn-glycerol 3-phosphate  (cytosol)
   Genes: ERR2221156.contigs.RAST.CDS.133

75. Phosphatidylglycerol synthase (n-C18:0), EC 2.7.8.5
   CDP-1,2-dioctadecanoylglycerol + Glycerol 3-phosphate -> CMP + H+ + Phosphatidylglycerophosphate (dioctadecanoyl, n-C18:0)  (cytosol)
   Genes: ERR2221156.contigs.RAST.CDS.4151

76. phosphatidylglycerol phosphate phosphatase (n-C18:0), EC 3.1.3.27
   H2O + Phosphatidylglycerophosphate (dioctadecanoyl, n-C18:0) -> Phosphatidylglycerol (dioctadecanoyl, n-C18:0) + phosphate  (cytosol)
   Genes: ERR2221156.contigs.RAST.CDS.3572

77. Phosphatidylserine syntase (n-C18:0), EC 2.7.8.8
   CDP-1,2-dioctadecanoylglycerol + L-serine -> CMP + H+ + phosphatidylserine (dioctadecanoyl, n-C18:0)  (cytosol)
   Genes: ERR2221156.contigs.RAST.CDS.2881

78. Phosphatidylserine decarboxylase (n-C18:0), EC 4.1.1.65
   H+ + phosphatidylserine (dioctadecanoyl, n-C18:0) -> CO2 + phosphatidylethanolamine (dioctadecanoyl, n-C18:0)  (cytosol)
   Genes: ERR2221156.contigs.RAST.CDS.951

79. 1-octadecanoyl-sn-glycerol 3-phosphate O-acyltransferase (n-C18:0), EC 2.3.1.51
   1-octadecanoyl-sn-glycerol 3-phosphate + Octadecanoyl-ACP (n-C18:0ACP) -> acyl carrier protein + 1,2-dioctadecanoyl-sn-glycerol 3-phosphate  (cytosol)
   Genes: ERR2221156.contigs.RAST.CDS.4524

80. Lysophospholipase L1 (2-acylglycerophosphotidate, n-C18:0), EC 3.1.1.5
   1-octadecanoyl-sn-glycerol 3-phosphate + H2O -> Glycerol 3-phosphate + H+ + octadecanoate (n-C18:0)  (cytosol)
   Genes: ERR2221156.contigs.RAST.CDS.1586

81. glycerol-3-phosphate acyltransferase (C18:1), EC 2.3.1.15
   Glycerol 3-phosphate + cis-octadec-11-enoyl-[acyl-carrier protein] (n-C18:1) -> 1-octadec-11-enoyl-sn-glycerol 3-phosphate + acyl carrier protein  (cytosol)
   Genes: ERR2221156.contigs.RAST.CDS.1437 or (ERR2221156.contigs.RAST.CDS.4561 and ERR2221156.contigs.RAST.CDS.784)

82. 1-octadec-7-enoyl-sn-glycerol 3-phosphate O-acyltransferase (n-C18:1), EC 2.3.1.51
   1-octadec-11-enoyl-sn-glycerol 3-phosphate + cis-octadec-11-enoyl-[acyl-carrier protein] (n-C18:1) -> acyl carrier protein + 1,2-dioctadec-11-enoyl-sn-glycerol 3-phosphate  (cytosol)
   Genes: ERR2221156.contigs.RAST.CDS.4524

83. CDP-diacylglycerol synthetase (n-C18:1), EC 2.7.7.41
   CTP + H+ + 1,2-dioctadec-11-enoyl-sn-glycerol 3-phosphate -> CDP-1,2-dioctadec-11-enoylglycerol + Diphosphate  (cytosol)
   Genes: ERR2221156.contigs.RAST.CDS.2370

84. CDP-Diacylglycerol pyrophostatase (n-C18:1), EC 3.6.1.26
   CDP-1,2-dioctadec-11-enoylglycerol + H2O -> CMP + 2 H+ + 1,2-dioctadec-11-enoyl-sn-glycerol 3-phosphate  (cytosol)
   Genes: ERR2221156.contigs.RAST.CDS.133

85. Phosphatidylglycerol synthase (n-C18:1), EC 2.7.8.5
   CDP-1,2-dioctadec-11-enoylglycerol + Glycerol 3-phosphate -> CMP + H+ + Phosphatidylglycerophosphate (dioctadec-11-enoyl, n-C18:1)  (cytosol)
   Genes: ERR2221156.contigs.RAST.CDS.4151

86. phosphatidylglycerol phosphate phosphatase (n-C18:1), EC 3.1.3.27
   H2O + Phosphatidylglycerophosphate (dioctadec-11-enoyl, n-C18:1) -> Phosphatidylglycerol (dioctadec-11-enoyl, n-C18:1) + phosphate  (cytosol)
   Genes: ERR2221156.contigs.RAST.CDS.3572

87. Phosphatidylserine syntase (n-C18:1), EC 2.7.8.8
   CDP-1,2-dioctadec-11-enoylglycerol + L-serine -> CMP + H+ + phosphatidylserine (dioctadec-11-enoyl, n-C18:1)  (cytosol)
   Genes: ERR2221156.contigs.RAST.CDS.2881

88. Phosphatidylserine decarboxylase (n-C18:1), EC 4.1.1.65
   H+ + phosphatidylserine (dioctadec-11-enoyl, n-C18:1) -> CO2 + phosphatidylethanolamine (dioctadec-11-enoyl, n-C18:1)  (cytosol)
   Genes: ERR2221156.contigs.RAST.CDS.951

89. Lysophospholipase L1 (2-acylglycerophosphotidate, n-C18:1), EC 3.1.1.5
   1-octadec-11-enoyl-sn-glycerol 3-phosphate + H2O -> Glycerol 3-phosphate + H+ + octadecenoate (n-C18:1)  (cytosol)
   Genes: ERR2221156.contigs.RAST.CDS.1586

90. anteisopentadecanoyl-glycerol-3-phosphate O-acyltransferase, EC 2.3.1.15
   fa4coa,Anteiso-C15:0 CoA Anteisopentadecanoyl-CoA + Glycerol 3-phosphate + H+ -> 1-anteisopentadecanoyl-sn-glycerol 3-phosphate (12-methyl-tetradecanoyl, anteiso-C15) + CoA  (cytosol)
   Genes: ERR2221156.contigs.RAST.CDS.1437 or (ERR2221156.contigs.RAST.CDS.4561 and ERR2221156.contigs.RAST.CDS.784)

91. anteisopentadecanoyl-1-acylglycerol-3-phosphate O-acyltransferase, EC 2.3.1.51
   1-anteisopentadecanoyl-sn-glycerol 3-phosphate (12-methyl-tetradecanoyl, anteiso-C15) + fa4coa,Anteiso-C15:0 CoA Anteisopentadecanoyl-CoA -> CoA + H+ + 1,2-dianteisopentadecanoyl-sn-glycerol 3-phosphate (12-methyl-tetradecanoyl, anteiso-C15)  (cytosol)
   Genes: ERR2221156.contigs.RAST.CDS.4524

92. anteisopentadecanoyl-phosphatidate cytidylyltransferase, EC 2.7.7.41
   CTP + H+ + 1,2-dianteisopentadecanoyl-sn-glycerol 3-phosphate (12-methyl-tetradecanoyl, anteiso-C15) -> CDP-1,2-dianteisopentadecanoylglycerol (12-methyl-tetradecanoyl, anteiso-C15) + Diphosphate  (cytosol)
   Genes: ERR2221156.contigs.RAST.CDS.2370

93. anteisopentadecanoyl-CDPdiacylglycerolsn-glycerol-3-phosphate 3-phosphatidyltransferase, EC 2.7.8.5
   CDP-1,2-dianteisopentadecanoylglycerol (12-methyl-tetradecanoyl, anteiso-C15) + Glycerol 3-phosphate -> CMP + H+ + Phosphatidylglycerophosphate (12-methyl-tetradecanoyl, anteiso-C15)  (cytosol)
   Genes: ERR2221156.contigs.RAST.CDS.4151

94. anteisopentadecanoyl-Phosphatidylglycerophosphate phosphohydrolase, EC 3.1.3.27
   H2O + Phosphatidylglycerophosphate (12-methyl-tetradecanoyl, anteiso-C15) -> Phosphatidylglycerol (12-methyl-tetradecanoyl, anteiso-C15) + phosphate  (cytosol)
   Genes: ERR2221156.contigs.RAST.CDS.3572

95. anteisopentadecanoyl-CDPdiacylglycerol-serine O-phosphatidyltransferase, EC 2.7.8.8
   CDP-1,2-dianteisopentadecanoylglycerol (12-methyl-tetradecanoyl, anteiso-C15) + L-serine -> CMP + H+ + Phosphatidylserine (12-methyl-tetradecanoyl, anteiso-C15)  (cytosol)
   Genes: ERR2221156.contigs.RAST.CDS.2881

96. anteisopentadecanoyl-phosphatidylserine decarboxylase, EC 4.1.1.65
   H+ + Phosphatidylserine (12-methyl-tetradecanoyl, anteiso-C15) -> CO2 + Phosphatidylethanolamine (12-methyl-tetradecanoyl, anteiso-C15)  (cytosol)
   Genes: ERR2221156.contigs.RAST.CDS.951

97. anteisoheptadecanoyl-glycerol-3-phosphate O-acyltransferase, EC 2.3.1.15
   fa12coa,Anteiso-C17:0 CoA Anteisoheptadecanoyl-CoA + Glycerol 3-phosphate -> 1-anteisoheptadecanoyl-sn-glycerol 3-phosphate (14-methyl-hexadecanoyl, anteiso-C17) + CoA  (cytosol)
   Genes: ERR2221156.contigs.RAST.CDS.1437 or (ERR2221156.contigs.RAST.CDS.4561 and ERR2221156.contigs.RAST.CDS.784)

Subsystem: Glycerophospholipid metabolism